Organism: Clostridium fermenticellae. Proteins placed by automatic annotation (unreviewed entries).

Sub-pathway: XMP from IMP
Step 1 of 1: IMP dehydrogenase (EC 1.1.1.205). Genes: guaB (D4Z93_02630, A0A386H1C2)
  IMP + NAD(+) + H2O = XMP + NADH + H(+) [RHEA:11708]

Pathway: XMP biosynthesis via de novo pathway (purine metabolism) in Clostridium fermenticellae.
